Organism: Streptomyces cyaneochromogenes. Proteins placed by automatic annotation (unreviewed entries).

Sub-pathway: D-glyceraldehyde 3-phosphate and glycerone phosphate from D-glucose
Step 2 of 4: glucose-6-phosphate isomerase (EC 5.3.1.9). Genes: pgi (EJ357_11245, A0A3Q9ER91), pgi (EJ357_39785, A0A3S9MI41)
  alpha-D-glucose 6-phosphate = beta-D-fructose 6-phosphate [RHEA:11816]
Step 3 of 4: diphosphate--fructose-6-phosphate 1-phosphotransferase (EC 2.7.1.90). Genes: pfp (EJ357_12430, A0A3Q9ERM6), pfp (EJ357_43535, A0A3Q9EV49)
  beta-D-fructose 6-phosphate + diphosphate = beta-D-fructose 1,6-bisphosphate + phosphate + H(+) [RHEA:13613]
Step 3 of 4: 6-phosphofructokinase (EC 2.7.1.11). Genes: pfkA (EJ357_31925, A0A3Q9EWC5), pfkA (EJ357_06580, A0A3S9M224)
  beta-D-fructose 6-phosphate + ATP = beta-D-fructose 1,6-bisphosphate + ADP + H(+) [RHEA:16109]
Step 4 of 4: fructose-bisphosphate aldolase (EC 4.1.2.13). Genes: EJ357_25280 (A0A3Q9EUK8)
  beta-D-fructose 1,6-bisphosphate = D-glyceraldehyde 3-phosphate + dihydroxyacetone phosphate [RHEA:14729]

Sub-pathway: D-glyceraldehyde 3-phosphate from glycerone phosphate
Step 1 of 1: triose-phosphate isomerase (EC 5.3.1.1). Genes: tpiA (EJ357_11265, A0A3S9M465)
  D-glyceraldehyde 3-phosphate = dihydroxyacetone phosphate [RHEA:18585]

Sub-pathway: pyruvate from D-glyceraldehyde 3-phosphate
Step 2 of 5: phosphoglycerate kinase (EC 2.7.2.3). Genes: pgk (EJ357_11270, A0A3Q9EQZ8)
  (2R)-3-phosphoglycerate + ATP = (2R)-3-phospho-glyceroyl phosphate + ADP [RHEA:14801]
Step 3 of 5: phosphoglycerate mutase (2,3-diphosphoglycerate-dependent) (EC 5.4.2.11); phosphoglycerate mutase (2,3-diphosphoglycerate-independent) (EC 5.4.2.12). Genes: gpmA (EJ357_21000, A0A3Q9EU03)
  (2R)-2-phosphoglycerate = (2R)-3-phosphoglycerate [RHEA:15901]
Step 4 of 5: phosphopyruvate hydratase (EC 4.2.1.11). Genes: eno (EJ357_18685, A0A3S9M7V3)
  (2R)-2-phosphoglycerate = phosphoenolpyruvate + H2O [RHEA:10164]
Step 5 of 5: pyruvate kinase (EC 2.7.1.40). Genes: pyk (EJ357_11780, A0A3Q9EMC8), pyk (EJ357_31910, A0A3Q9EX77)
  pyruvate + ATP = phosphoenolpyruvate + ADP + H(+) [RHEA:18157]

Pathway: glycolysis (carbohydrate degradation) in Streptomyces cyaneochromogenes.
